AMP biosynthesis via de novo pathway in Kribbella flavida DSM 17836

Class: Purine metabolism. Proteins placed by automatic annotation (unreviewed entries).

Sub-pathway: AMP from IMP
Step 1 of 2: adenylosuccinate synthase (EC 6.3.4.4). Genes: purA (Kfla_6709, D2Q100)
  IMP + L-aspartate + GTP = N(6)-(1,2-dicarboxyethyl)-AMP + GDP + phosphate + 2 H(+) [RHEA:15753]
Step 2 of 2: adenylosuccinate lyase (EC 4.3.2.2). Genes: Kfla_6688 (D2Q0X9)
  N(6)-(1,2-dicarboxyethyl)-AMP = fumarate + AMP [RHEA:16853]
  (2S)-2-[5-amino-1-(5-phospho-beta-D-ribosyl)imidazole-4-carboxamido]succinate = 5-amino-1-(5-phospho-beta-D-ribosyl)imidazole-4-carboxamide + fumarate [RHEA:23920]
